Pathway: DNA replication - Pyxidicoccus parkwayensis
KEGG pathway ppak03030
Organism: Pyxidicoccus parkwayensis (Prokaryotes > Bacteria > Myxococcota > Pyxidicoccus)
Derived from the reference map by orthology, which does not show that the pathway is active here.
Only part of this genome's gene assignments is listed here.
Class: Genetic Information Processing > Replication and repair

[Genes]
- ligA (JY651_03225): DNA ligase (NAD+) [K01972; EC 6.5.1.2]
- dnaB (JY651_06265): replicative DNA helicase [K02314; EC 5.6.2.3]
- JY651_48085: toprim domain-containing protein [K02316; EC 2.7.7.101]
- polA (JY651_21015): DNA polymerase I [K02335; EC 2.7.7.7]
- dnaE (JY651_02015): DNA polymerase III subunit alpha [K02337; EC 2.7.7.7]
- JY651_23120: DNA polymerase III subunit delta [K02340; EC 2.7.7.7]
- holB (JY651_23125): DNA polymerase III subunit delta' [K02341; EC 2.7.7.7]
- dnaX (JY651_29235): DNA polymerase III subunit gamma/tau [K02343; EC 2.7.7.7]
